# Biotin metabolism - Leptospira kmetyi
KEGG pathway lkm00780
Organism: Leptospira kmetyi (Prokaryotes > Bacteria > Spirochaetota > Leptospira)
Projected from a reference pathway through KEGG orthologs, so not all of it need apply to this organism.
Class: Metabolism > Metabolism of cofactors and vitamins

[Biotin biosynthesis, pimeloyl-ACP/CoA => biotin (module M00123, complete in this genome)]
1. Pimeloyl-[acyl-carrier protein] => 8-Amino-7-oxononanoate. Pimeloyl-[acyl-carrier protein] + L-Alanine <=> 8-Amino-7-oxononanoate + Acyl-carrier protein + CO2 (R10124, EC 2.3.1.47). Catalysed by 8-amino-7-oxononanoate synthase: EFP84_01320.
2. New starting compound: Pimeloyl-CoA => 8-Amino-7-oxononanoate. Pimeloyl-CoA + L-Alanine <=> 8-Amino-7-oxononanoate + CoA + CO2 (R03210, EC 2.3.1.47). Catalysed by 8-amino-7-oxononanoate synthase: EFP84_01320.
3. 8-Amino-7-oxononanoate => 7,8-Diaminononanoate. S-Adenosyl-L-methionine + 8-Amino-7-oxononanoate <=> S-Adenosyl-4-methylthio-2-oxobutanoate + 7,8-Diaminononanoate (R03231, EC 2.6.1.62). Catalysed by adenosylmethionine---8-amino-7-oxononanoate aminotransferase: bioA (EFP84_01330).
4. 7,8-Diaminononanoate => Dethiobiotin. ATP + 7,8-Diaminononanoate + CO2 <=> ADP + Orthophosphate + Dethiobiotin (R03182, EC 6.3.3.3). Catalysed by dethiobiotin synthetase: bioD (EFP84_01325).
5. Dethiobiotin => Biotin. Dethiobiotin + Sulfur donor + 2 S-Adenosyl-L-methionine + 2 e- + 2 H+ <=> Biotin + 2 L-Methionine + 2 5'-Deoxyadenosine (R01078, EC 2.8.1.6). Catalysed by biotin synthase: bioB (EFP84_01335).

[Further reactions]
Malonyl-[acp] methyl ester => 3-Ketoglutaryl-[acp] methyl ester. Malonyl-[acp] methyl ester + Malonyl-[acyl-carrier protein] <=> 3-Ketoglutaryl-[acp] methyl ester + CO2 + Acyl-carrier protein (R10115, EC 2.3.1.179). Catalysed by 3-oxoacyl-[acyl-carrier-protein] synthase II: EFP84_06400.
3-Ketoglutaryl-[acp] methyl ester => 3-Hydroxyglutaryl-[acp] methyl ester. 3-Ketoglutaryl-[acp] methyl ester + NADPH + H+ <=> 3-Hydroxyglutaryl-[acp] methyl ester + NADP+ (R10116, EC 1.1.1.100). Catalysed by 3-oxoacyl-[acyl-carrier protein] reductase: EFP84_08055, fabG (EFP84_16390), EFP84_10955, EFP84_02620, EFP84_06185.
Glutaryl-[acp] methyl ester => 3-Ketopimeloyl-[acp] methyl ester. Glutaryl-[acp] methyl ester + Malonyl-[acyl-carrier protein] <=> 3-Ketopimeloyl-[acp] methyl ester + CO2 + Acyl-carrier protein (R10119, EC 2.3.1.179). Catalysed by 3-oxoacyl-[acyl-carrier-protein] synthase II: EFP84_06400.
3-Ketopimeloyl-[acp] methyl ester => 3-Hydroxypimeloyl-[acp] methyl ester. 3-Ketopimeloyl-[acp] methyl ester + NADPH + H+ <=> 3-Hydroxypimeloyl-[acp] methyl ester + NADP+ (R10120, EC 1.1.1.100). Catalysed by 3-oxoacyl-[acyl-carrier protein] reductase: EFP84_08055, fabG, EFP84_10955, EFP84_02620, EFP84_06185.
8-Amino-7-(carboxyamino)nonanoate => Dethiobiotin. 8-Amino-7-(carboxyamino)nonanoate + ATP <=> Dethiobiotin + ADP + Orthophosphate (R12934, EC 6.3.3.3). Catalysed by dethiobiotin synthetase: bioD.
Biotin => Biotinyl-5'-AMP. ATP + Biotin <=> Diphosphate + Biotinyl-5'-AMP (R01074, EC 6.3.4.15). Catalysed by BirA family transcriptional regulator, biotin operon repressor / biotin---[acetyl-CoA-carboxylase] ligase: EFP84_14055.
Biotinyl-5'-AMP => Holo-[carboxylase]. Biotinyl-5'-AMP + Apo-[carboxylase] <=> AMP + Holo-[carboxylase] (R05145, EC 6.3.4.15). Catalysed by BirA family transcriptional regulator, biotin operon repressor / biotin---[acetyl-CoA-carboxylase] ligase: EFP84_14055.

[Modules complete in this genome]
Biotin biosynthesis, pimeloyl-ACP/CoA => biotin (M00123)
